Organism: Christiangramia sabulilitoris. Proteins placed by automatic annotation (unreviewed entries).

Sub-pathway: pyridoxal 5'-phosphate from pyridoxine 5'-phosphate
Step 1 of 1: pyridoxal 5'-phosphate synthase (EC 1.4.3.5). Genes: pdxH (FGM01_00015, A0A550I5Q5)
  pyridoxine 5'-phosphate + O2 = pyridoxal 5'-phosphate + H2O2 [RHEA:15149]
  pyridoxamine 5'-phosphate + O2 + H2O = pyridoxal 5'-phosphate + H2O2 + NH4(+) [RHEA:15817]

Pathway: pyridoxal 5'-phosphate salvage (cofactor metabolism) in Christiangramia sabulilitoris.
